Polypeptide chain elongation in Myroides pelagicus

Class: Protein biosynthesis. Proteins placed by automatic annotation (unreviewed entries).

Other members. Genes: efp (GJV77_04050, A0A7K1GJN6)
